A KEGG organism pathway
Organism: Chitinophaga caeni (Prokaryotes > Bacteria > Bacteroidota > Chitinophaga)
Genes are placed on KEGG's reference pathway by orthology. The organism may not use every step.

Interactions and regulation (reference wiring, genes placed by orthology)
  Key: -> activation, -| inhibition, => induced expression, =| repressed expression, --- binding, -+- dissociation, ..> indirect effect, -/- lost interaction, ... state change.
  COR50_01025 [acrA] group (COR50_01025 [acrA], COR50_02860 [acrA], COR50_04705 [acrA], COR50_06990 [acrA], COR50_14750 [acrA], COR50_17935 [acrA], COR50_20775 [acrA]) --- COR50_01030 [acrB] group (COR50_01030 [acrB], COR50_02855 [acrB], COR50_04700 [acrB], COR50_06985 [acrB], COR50_14755 [acrB], COR50_17930 [acrB], COR50_20770 [acrB])
  the complex of COR50_01025 [acrA] group + COR50_01030 [acrB] group --- COR50_00845 [tolC] group (COR50_00845 [tolC], COR50_01020 [tolC], COR50_01505 [tolC], COR50_02660 [tolC], COR50_02850 [tolC], COR50_04710 [tolC], COR50_06375 [tolC], COR50_06980 [tolC], COR50_11960 [tolC], COR50_18695 [tolC])
  COR50_07920 [lpxA] -> KDO2-lipid A

Genes
  COR50_03435: hypothetical protein [K01448; EC 3.5.1.28]
  COR50_20875: hypothetical protein [K01448; EC 3.5.1.28]
  COR50_06560: hypothetical protein [K04771; EC 3.4.21.107]
  COR50_11050: serine protease [K04771; EC 3.4.21.107]
  COR50_13410: serine protease [K04771; EC 3.4.21.107]
  COR50_01025: efflux transporter periplasmic adaptor subunit [K03585]
  COR50_02860: efflux transporter periplasmic adaptor subunit [K03585]
  COR50_04705: efflux transporter periplasmic adaptor subunit [K03585]
  COR50_06990: efflux transporter periplasmic adaptor subunit [K03585]
  COR50_14750: efflux transporter periplasmic adaptor subunit [K03585]
  COR50_17935: efflux transporter periplasmic adaptor subunit [K03585]
  COR50_20775: efflux transporter periplasmic adaptor subunit [K03585]
  COR50_01030: hydrophobe/amphiphile efflux-1 family RND transporter [K18138]
  COR50_02855: acriflavin resistance protein [K18138]
  COR50_04700: acriflavin resistance protein [K18138]
  COR50_06985: acriflavin resistance protein [K18138]
  COR50_14755: hydrophobe/amphiphile efflux-1 family RND transporter [K18138]
  COR50_17930: hydrophobe/amphiphile efflux-1 family RND transporter [K18138]
  COR50_20770: hydrophobe/amphiphile efflux-1 family RND transporter [K18138]
  COR50_00845: hypothetical protein [K12340]
  COR50_01020: transporter [K12340]
  COR50_01505: hypothetical protein [K12340]
  COR50_02660: hypothetical protein [K12340]
  COR50_02850: transporter [K12340]
  COR50_04710: transporter [K12340]
  COR50_06375: transporter [K12340]
  COR50_06980: transporter [K12340]
  COR50_11960: transporter [K12340]
  COR50_18695: hypothetical protein [K12340]
  COR50_07920: acyl-[acyl-carrier-protein]--UDP-N-acetylglucosamine O-acyltransferase [K00677; EC 2.3.1.129]

The pathway described above: Cationic antimicrobial peptide (CAMP) resistance - Chitinophaga caeni
KEGG pathway cbae01503
Class: Human Diseases > Drug resistance: antimicrobial
